NAD Metabolism in Clostridium cellulolyticum H10 H10 ATCC 35319
Subsystem of EMBL GEMs Clostridium cellulolyticum H10 H10 ATCC 35319, a genome-scale metabolic model of Clostridium cellulolyticum H10 H10 ATCC 35319. It holds 5 reactions and 2 genes.
The model file names no subsystems; reactions are grouped by the subsystem or pathway that their identifiers have in BiGG, VMH, KEGG or MetaCyc, so a group may be only a fragment of its pathway.

reaction | equation | compartment | EC | gene rule | PMID
NADS2: Nicotinate-mononucleotide adenylyltransferase | ATP + Deamino-NAD+ + L-Glutamine + H2O -> AMP + L-Glutamate + H+ + NAD+ + Diphosphate | cytosol | 6.3.5.1 | WP_015924709.1 | -
NMNHYD: Nicotinamide ribonucleotide phosphohydrolase | H2O + NMN -> Phosphate + N Ribosylnicotinamide C11H15N2O5 | cytosol | 3.1.3.5 | WP_015925936.1 | -
PNP: Purine nucleoside phosphorylase | Phosphate + N Ribosylnicotinamide C11H15N2O5 <-> H+ + Nicotinamide + Alpha-D-Ribose 1-phosphate | cytosol | 2.4.2.1 | - | -
NICRNS: Nicotinate D-ribonucleotide synthase (ATP) | ATP + Nicotinate D-ribonucleoside -> ADP + H+ + Nicotinate D-ribonucleotide | cytosol | 2.7.1.173 | WP_015925936.1 | -
NT5C: 5'-nucleotidase | H2O + Nicotinate D-ribonucleotide -> Phosphate + Nicotinate D-ribonucleoside | cytosol | 3.1.3.5 | WP_015925936.1 | -